gpr160
Organism: Danio rerio

Ligands in cell-cell communication lists:
tafa1a: listed by ConnectomeDB2025; inferred from the human pair; PMID 29799787